L-isoleucine biosynthesis in Silicimonas algicola

Class: Amino-acid biosynthesis. Proteins placed by automatic annotation (unreviewed entries).

Sub-pathway: 2-oxobutanoate from pyruvate
Step 1 of 3: (R)-citramalate synthase (EC 2.3.3.21). Genes: C8D95_102398 (A0A316GA02)
  pyruvate + acetyl-CoA + H2O = (3R)-citramalate + CoA + H(+) [RHEA:19045]

Sub-pathway: L-isoleucine from 2-oxobutanoate
Step 1 of 4: acetolactate synthase (EC 2.2.1.6). Genes: C8D95_102326 (A0A316G9N3), C8D95_102328 (A0A316G9T9)
  2 pyruvate + H(+) = (2S)-2-acetolactate + CO2 [RHEA:25249]
Step 2 of 4: ketol-acid reductoisomerase (NADP(+)) (EC 1.1.1.86); ketol-acid reductoisomerase [NAD(P)(+)] (EC 1.1.1.383). Genes: ilvC (C8D95_103271, A0A316G7Y4)
  (2R)-2,3-dihydroxy-3-methylbutanoate + NADP(+) = (2S)-2-acetolactate + NADPH + H(+) [RHEA:22068]
  (2R,3R)-2,3-dihydroxy-3-methylpentanoate + NADP(+) = (S)-2-ethyl-2-hydroxy-3-oxobutanoate + NADPH + H(+) [RHEA:13493]
Step 3 of 4: dihydroxy-acid dehydratase (EC 4.2.1.9). Genes: ilvD (C8D95_105243, A0A316G873)
  (2R)-2,3-dihydroxy-3-methylbutanoate = 3-methyl-2-oxobutanoate + H2O [RHEA:24809]
  (2R,3R)-2,3-dihydroxy-3-methylpentanoate = (S)-3-methyl-2-oxopentanoate + H2O [RHEA:27694]
Step 4 of 4: branched-chain-amino-acid transaminase (EC 2.6.1.42). Genes: ilvE (C8D95_110159, A0A316G3E0)
  L-valine + 2-oxoglutarate = 3-methyl-2-oxobutanoate + L-glutamate [RHEA:24813]
  L-leucine + 2-oxoglutarate = 4-methyl-2-oxopentanoate + L-glutamate [RHEA:18321]
  L-isoleucine + 2-oxoglutarate = (S)-3-methyl-2-oxopentanoate + L-glutamate [RHEA:24801]
